L-proline biosynthesis in Planococcus glaciei

Class: Amino-acid biosynthesis. Proteins placed by automatic annotation (unreviewed entries).

Sub-pathway: L-glutamate 5-semialdehyde from L-glutamate
Step 1 of 2: glutamate 5-kinase (EC 2.7.2.11). Genes: proB (HF394_06365, A0A7H8Q9S7)
  L-glutamate + ATP = L-glutamyl 5-phosphate + ADP [RHEA:14877]
Step 2 of 2: glutamate-5-semialdehyde dehydrogenase (EC 1.2.1.41). Genes: proA (HF394_06360, A0A7H8Q8T4)
  L-glutamate 5-semialdehyde + phosphate + NADP(+) = L-glutamyl 5-phosphate + NADPH + H(+) [RHEA:19541]

Sub-pathway: L-glutamate 5-semialdehyde from L-ornithine
Step 1 of 1: ornithine aminotransferase (EC 2.6.1.13). Genes: rocD (HF394_13515, A0A1G8E9C9)
  a 2-oxocarboxylate + L-ornithine = L-glutamate 5-semialdehyde + an L-alpha-amino acid [RHEA:13877]

Sub-pathway: L-proline from L-glutamate 5-semialdehyde
Step 1 of 1: pyrroline-5-carboxylate reductase (EC 1.5.1.2). Genes: proC (HF394_15645, A0A7H8QEE2)
  L-proline + NADP(+) = (S)-1-pyrroline-5-carboxylate + NADPH + 2 H(+) [RHEA:14109]
  L-proline + NAD(+) = (S)-1-pyrroline-5-carboxylate + NADH + 2 H(+) [RHEA:14105]
